One subsystem of Gut microbiome atlas model msp_2015, a genome-scale metabolic model of unclassified Phascolarctobacterium (metagenomic species pangenome msp_2015): 35 reactions.
The model file names no subsystems; reactions are grouped by the subsystem or pathway that their identifiers have in BiGG, VMH, KEGG or MetaCyc, so a group may be only a fragment of its pathway.

reaction | equation | compartment | EC | gene rule | PMID
5-Aminolevulinate hydro-lyase(adding 5-aminolevulinate and | 2 5-Aminolevulinate -> 2 H2O + H+ + Porphobilinogen | cytosol | 4.2.1.24 | - | -
Porphobilinogen ammonia-lyase (polymerizing) | H2O + 4 Porphobilinogen -> 4 NH3 + Hydroxymethylbilane | cytosol | 2.5.1.61, 4.3.1.8 | - | -
Hydroxymethylbilane hydro-lyase(cyclizing) | Hydroxymethylbilane <-> H2O + UroporphyrinogenIII | cytosol | 4.2.1.75 | - | -
S-Adenosyl-L-methionine:uroporphyrin-III C-methyltransferase | 2 S-Adenosyl-L-methionine + UroporphyrinogenIII <-> 2 S-Adenosyl-homocysteine + 2 H+ + Precorrin 2 | cytosol | 2.1.1.107 | - | -
S-Adenosyl-L-methionine:precorrin-4 C20-methyltransferase | S-Adenosyl-L-methionine + H+ + Precorrin 2 <-> S-Adenosyl-homocysteine + Precorrin 3A | cytosol | 2.1.1.130 | - | -
S-Adenosyl-L-methionine:1-precorrin-6Y C5,15-methyltransferase | 2 S-Adenosyl-L-methionine + Precorrin 6B <-> CO2 + 2 S-Adenosyl-homocysteine + 2 H+ + Precorrin 8 | cytosol | 2.1.1.132 | - | -
S-Adenosyl-L-methionine:precorrin-3B C17-methyltransferase | S-Adenosyl-L-methionine + Precorrin 3B <-> S-Adenosyl-homocysteine + 2 H+ + Precorrin 4 | cytosol | 2.1.1.131 | - | -
S-adenosyl-L-methionine:precorrin-4 C11 methyltransferase | S-Adenosyl-L-methionine + Precorrin 4 <-> S-Adenosyl-homocysteine + H+ + Precorrin 5 | cytosol | 2.1.1.133 | - | -
precorrin-3B C17-methyltransferase | S-Adenosyl-L-methionine + Cobalt-precorrin 3 <-> S-Adenosyl-homocysteine + H+ + Cobalt-precorrin 4 | cytosol | 2.1.1.131 | - | -
cobalt-precorrin-4 methyltransferase | S-Adenosyl-L-methionine + Cobalt-precorrin 4 <-> S-Adenosyl-homocysteine + Cobalt-precorrin 5 | cytosol | 2.1.1.133 | - | -
rxn07587 | S-Adenosyl-homocysteine + H+ + Cobalt-precorrin 6 -> S-Adenosyl-L-methionine + Cobalt-precorrin 5B | cytosol | 2.1.1.195 | - | -
coproporphyrinogen-III:S-adenosyl-L-methionine | 2 S-Adenosyl-L-methionine + CoproporphyrinogenIII <-> 2 CO2 + 2 L-Methionine + ProtoporphyrinogenIX + 2 5'-Deoxyadenosine | cytosol | 1.3.99.22 | - | -
S-adenosyl-L-methionine:cobalt-factor-II C20-methyltransferase | S-Adenosyl-L-methionine + Cobalt-precorrin 2 <-> S-Adenosyl-homocysteine + Cobalt-factor III | cytosol | 2.1.1.151 | - | -
rxn07586 | H+ + Acetaldehyde + Cobalt-precorrin 5B -> H2O + Cobalt-precorrin 5 | cytosol | 3.7.1.12 | - | -
Precorrin 8X 11,12-methylmutase | H+ + Precorrin 8 <-> Hydrogenobyrinate | cytosol | 5.4.1.2 | - | -
rxn06887 | 2 H2O + 2 ATP + 2 L-Glutamine + Hydrogenobyrinate <-> 2 ADP + 2 Phosphate + 2 L-Glutamate + 2 H+ + Hydrogenobyrinate diamide | cytosol | 6.3.5.9 | - | -
adenosylcobyric acid synthase (glutamine-hydrolysing) | 4 H2O + 4 ATP + 4 L-Glutamine + Adenosyl cobyrinate diamide <-> 4 ADP + 4 Phosphate + 4 L-Glutamate + 4 H+ + Adenosylcobyric acid | cytosol | 6.3.5.10 | - | -
L-Glutamate:tRNA(Glu) ligase (AMP-forming) | ATP + L-Glutamate + H+ + tRNA-Glu -> PPi + AMP + L-Glutamyl-tRNA-Glu | cytosol | 6.1.1.17, 6.1.1.24 | - | -
L-glutamate-semialdehyde: NADP+ | NADPH + H+ + L-Glutamyl-tRNA-Glu <-> NADP + L-Glutamate1-semialdehyde + tRNA-Glu | cytosol | 1.2.1.70 | - | -
(S)-4-Amino-5-oxopentanoate 4,5-aminomutase | 5-Aminolevulinate <-> L-Glutamate1-semialdehyde | cytosol | 5.4.3.8 | - | -
rxn06979 | 2 H2O + 2 ATP + 2 L-Glutamine + Cobyrinate <-> 2 ADP + 2 Phosphate + 2 L-Glutamate + 2 H+ + Cob(II)yrinate diamide | cytosol | 6.3.1.- | - | -
cobaltochelatase | H2O + ATP + Co2+ + Hydrogenobyrinate diamide <-> ADP + Phosphate + 2 H+ + Cob(II)yrinate diamide | cytosol | 6.6.1.2 | - | -
S-Adenosyl-L-methionine:uroporphyrin-III C-methyltransferase | 2 H+ + Siroheme -> Sirohydrochlorin + Fe2+ | cytosol | 4.99.1.4 | - | -
S-Adenosyl-L-methionine:uroporphyrin-III C-methyltransferase | NADH + H+ + Sirohydrochlorin -> NAD + Precorrin 2 | cytosol | 1.3.1.76, 2.1.1.107 | - | -
Mg-protoporphyrin IX magnesium-lyase | H2O + ATP + Mg + Protoporphyrin <-> ADP + Phosphate + 3 H+ + Mg-protoporphyrin IX | cytosol | 6.6.1.1 | - | -
alpha-ribazole 5-phosphate phosphatase | H2O + alpha-Ribazole 5'-phosphate -> Phosphate + H+ + alpha-Ribazole | cytosol | 3.1.3.73 | - | -
precorrin-6Y:NADP+ oxidoreductase | NADP + Precorrin 6B <-> NADPH + H+ + Precorrin 6A | cytosol | 1.3.1.54 | - | -
adenosylcobinamide amidohydrolase | H2O + Adenosyl cobinamide -> 1-Aminopropan-2-ol + Adenosylcobyric acid | cytosol | 3.5.1.90 | - | -
sirohydrochlorin cobalt-lyase | Cobalt-precorrin 2 -> 2 H+ + Co2+ + Sirohydrochlorin | cytosol | 4.99.1.3 | - | -
precorrin-6A reductase | NADPH + H+ + Cobalt-precorrin 6 <-> NADP + Cobalt-precorrin 6B | cytosol | 1.3.1.54 | - | -
precorrin-8X methylmutase | Cobalt-precorrin 8 <-> Cobyrinate | cytosol | 5.4.1.2 | - | -
L-threonine-O-3-phosphate carboxy-lyase | H+ + L-Threonine phosphate -> CO2 + (R)-1-Aminopropan-2-yl phosphate | cytosol | 4.1.1.81 | - | -
cob(I)alamin adenosyltransferase | ATP + Cbl <-> Calomide + Triphosphate | cytosol | 2.5.1.17 | - | -
ATP:cob(I)yrinic acid-a,c-diamide Cobeta-adenosyltransferase | Triphosphate + Adenosyl cobyrinate diamide -> ATP + Cob(I)yrinate diamide | cytosol | 2.5.1.17 | - | -
ATP:cobinamide Cobeta-adenosyltransferase | Triphosphate + Adenosyl cobinamide -> ATP + Cobinamide | cytosol | 2.5.1.17 | - | -

Subsystem: Porphyrin and chlorophyll metabolism